Organism: Candidatus Afipia apatlaquensis. Proteins placed by automatic annotation (unreviewed entries).

Sub-pathway: AMP from ADP
Step 1 of 1: adenylate kinase (EC 2.7.4.3). Genes: adk (G4V63_01940, A0A7C9RCJ0), adk (G4V63_16300, A0A7C9VN55)
  AMP + ATP = 2 ADP [RHEA:12973]

Sub-pathway: AMP from adenine
Step 1 of 1: adenine phosphoribosyltransferase (EC 2.4.2.7). Genes: apt (G4V63_27340, A0A7C9RJ50)
  AMP + diphosphate = 5-phospho-alpha-D-ribose 1-diphosphate + adenine [RHEA:16609]

Pathway: AMP biosynthesis via salvage pathway (purine metabolism) in Candidatus Afipia apatlaquensis.
